Pathway: Coronavirus disease - COVID-19 - Macaca thibetana thibetana (Pere David's macaque)
KEGG pathway mthb05171
Organism: Macaca thibetana thibetana (Pere David's macaque) (Eukaryotes > Animals > Mammals > Primates)
Projected from a reference pathway through KEGG orthologs, so not all of it need apply to this organism.
Class: Human Diseases > Infectious disease: viral

[Interactions and regulation (reference wiring, genes placed by orthology)]
  Angiotensin II activates AGTR1.
  ACE2 has lost its interaction with Angiotensin (1-7).
  Angiotensin (1-7) has lost its interaction with MAS1.
  CYBB activates Superoxide/Hydrogen peroxide.
  Superoxide/Hydrogen peroxide activates NFKB1/RELA.
  NFKB1/RELA induces expression of TNF, IL6, IL1B, IL12A/IL12B, MMP3, MMP1, CCL2 and CXCL8.
  TNF activates TNFRSF1A.
  TNFRSF1A indirectly activates NFKBIA/NFKBIB.
  HBEGF activates EGFR.
  ADAM17 activates TNF, HBEGF and IL6R.
  RNA has lost its interaction with the complex of RPS3 group (RPS3, RPS5, RPS7, RPS8, RPS9, RPS14, RPS23, RPS27L, RPS27A, RPS28, FAU, RPSA, 126931355 [RP-S2e], 126945612 [RP-S2e], 126946914 [RP-S2e], 126958201 [RP-S2e], 126962011 [RP-S3Ae], 126962159 [RP-S3Ae], 126963916 [RP-S3Ae], 126947181 [RP-S4e], 126937697 [RP-S6e], 126941928 [RP-S6e], 126946738 [RP-S6e], 126949960 [RP-S8e], 126958860 [RP-S8e], 126936849 [RP-S10e], 126958742 [RP-S10e], 126960989 [RP-S10e], 126934766 [RP-S13e], 126959290 [RP-S13e], 126941463 [RP-S15e], 126939425 [RP-S17e], 126950774 [RP-S17e], 126954487 [RP-S17e], 126932052 [RP-S20e], 126934380 [RP-S20e], 126937670 [RP-S20e], 126946730 [RP-S20e], 126954505 [RP-S21e], 126940273 [RP-S27Ae], 126941658 [RP-S27Ae], 126961706 [RP-S27Ae], 126955159 [RP-S28e], 126938108 [RP-S29e], 126942136 [RP-S29e], 126955404 [RP-S29e], 126954904 [RP-SAe], 126962447 [RP-SAe]) + RPL3L group (RPL3L, RPL5, RPL7A, RPL8, RPL13, RPL17, RPL27A, RPL29, RPL32, RPL35A, RPL37, RPL37A, UBA52, RPL41, RPLP0, 126932759 [RP-L3e], 126962999 [RP-L5e], 126931162 [RP-L7Ae], 126931773 [RP-L7Ae], 126932778 [RP-L7Ae], 126937595 [RP-L7Ae], 126940176 [RP-L7Ae], 126943498 [RP-L7Ae], 126944725 [RP-L7Ae], 126945719 [RP-L7Ae], 126947030 [RP-L7Ae], 126950743 [RP-L7Ae], 126955764 [RP-L7Ae], 126957991 [RP-L7Ae], 126962451 [RP-L7Ae], 126962806 [RP-L7Ae], 126963084 [RP-L7Ae], 126934217 [RP-L10Ae], 126941202 [RP-L11e], 126934702 [RP-L12e], 126933427 [RP-L17e], 126935241 [RP-L17e], 126939059 [RP-L17e], 126944758 [RP-L17e], 126948293 [RP-L17e], 126948392 [RP-L17e], 126949847 [RP-L17e], 126953307 [RP-L17e], 126954891 [RP-L17e], 126958002 [RP-L17e], 126957887 [RP-L18e], 126941207 [RP-L21e], 126953305 [RP-L21e], 126961579 [RP-L21e], 126954354 [RP-L22e], 126959889 [RP-L22e], 126949173 [RP-L23Ae], 126932970 [RP-L26e], 126951050 [RP-L27e], 126943250 [RP-L28e], 126938403 [RP-L29e], 126944092 [RP-L31e], 126948370 [RP-L31e], 126956507 [RP-L31e], 126959616 [RP-L32e], 126944091 [RP-L34e], 126945675 [RP-L34e], 126930939 [RP-L35e], 126936937 [RP-L36e], 126956580 [RP-L36e], 126958747 [RP-L36e], 126942129 [RP-L37e], 126946196 [RP-L37e], 126953698 [RP-L37e], 126955054 [RP-L37e], 126955331 [RP-L37e], 126962355 [RP-L37e], 126941180 [RP-L37Ae], 126954784 [RP-L37Ae], 126944353 [RP-L39e], 126944790 [RP-L39e], 126943071 [RP-L40e], 126948905 [RP-L40e], 126951398 [RP-L40e], 126954710 [RP-L40e], 126930257 [RP-L44e], 126934345 [RP-L44e], 126930814 [RP-LP0], 126932837 [RP-LP0], 126939458 [RP-LP1], 126942124 [RP-LP1], 126957628 [RP-LP1]).
  IL6 activates IL6R.
  IL6R activates IL6ST.
  IL6ST activates JAK1.
  JAK1 activates STAT3.
  STAT3 activates NFKB1/RELA.
  IL6 activates the complex of IL6R + IL6ST.
  The complex of IL6R + IL6ST activates JAK1.
  SYK activates PIK3CA group (PIK3CA, PIK3CB, PIK3CD, PIK3R2, PIK3R1, PIK3R3) and PLCG1/PLCG2.
  PLCG1/PLCG2 activates Diacylglycerol.
  Diacylglycerol activates PRKCA/PRKCB/PRKCG.
  TLR2/TLR4 activates MYD88.
  MYD88 activates IRAK1/IRAK4.
  IRAK1/IRAK4 activates TRAF6.
  TRAF6 activates the complex of MAP3K7 + TAB2.
  TLR7/TLR8 activates IRAK1/IRAK4.
  TLR3 activates TRAF3.
  TRAF3 activates the complex of IKBKE + TBK1.
  The complex of IKBKE + TBK1 activates IRF3 by phosphorylation.
  IRF3 induces expression of IFNA8 group (IFNA8, IFNA21, 126937598 [IFNA], 126937600 [IFNA], 126937601 [IFNA], 126937602 [IFNA], 126937603 [IFNA], 126937604 [IFNA], 126937605 [IFNA], 126937606 [IFNA], 126937607 [IFNA], 126937608 [IFNA], 126937609 [IFNA], 126937610 [IFNA], 126937611 [IFNA], 126937613 [IFNA], 126947451 [IFNA]) and IFNB1.
  MAP3K7 indirectly activates MAPK10/MAPK9/MAPK8.
  MAP3K7 activates CHUK/IKBKB/IKBKG by phosphorylation.
  MAPK10/MAPK9/MAPK8 activates JUN/FOS by phosphorylation.
  CHUK/IKBKB/IKBKG phosphorylates NFKBIB/NFKBIA.
  NFKB1/RELA induces expression of NLRP3.
  ISG15 binds IFIH1.
  IFIH1 activates MAVS.
  MAVS activates TRAF3.
  RIGI activates MAVS.
  126936244 [CASP1]/126936247 [CASP1]/126936524 [CASP1] activates IL1B.
  ISG15 binds IRF3.
  CGAS activates Cyclic GMP-AMP.
  Cyclic GMP-AMP activates STING1.
  STING1 binds TBK1.
  TBK1 activates IRF3.
  IFNAR1/IFNAR2 binds JAK1/TYK2.
  JAK1/TYK2 activates STAT1 and STAT2 by phosphorylation.
  STAT2 binds IRF9.
  IRF9 induces expression of ADAR, OAS3/OAS2/OAS1, MX2/MX1 and EIF2AK2.
  STAT1 binds IRF9.
  C1QA group (C1QA, C1QB, C1QC, C1S, 126930475 [C1R], 126930487 [C1R], 126930486 [C1S]) activates C2 and C4A/C4B.
  CFB activates C3.
  C3 activates C3AR1.
  C5 activates C5 group (C5, C6, C7, C8A, C8B, C8G, C9) and C5AR1.
  C5AR1 indirectly activates SELP and VWF.
  C6 group (C6, C7, C8A, C8B, C8G, C9) activates C5 group.
  MBL2/126962249 [MBL]/126962456 [MBL] activates MASP1/MASP2.
  MASP1/MASP2 activates MASP1 and F2.
  MASP1 activates CFD.
  CFD activates C3.
  F2 activates F13A1/F13B.

[Genes]
  PIK3CA (126947557): phosphatidylinositol 4,5-bisphosphate 3-kinase catalytic subunit alpha isoform [K00922; EC 2.7.1.153]
  PIK3CB (126948170): phosphatidylinositol 4,5-bisphosphate 3-kinase catalytic subunit beta isoform [K00922; EC 2.7.1.153]
  PIK3CD (126952893): phosphatidylinositol 4,5-bisphosphate 3-kinase catalytic subunit delta isoform isoform X1 [K00922; EC 2.7.1.153]
  PLCG1 (126963902): 1-phosphatidylinositol 4,5-bisphosphate phosphodiesterase gamma-1 isoform X1 [K01116; EC 3.1.4.11]
  126938330: LOW QUALITY PROTEIN: angiotensin-converting enzyme-like protein Ace3 [K01283; EC 3.4.15.1]
  126939540: angiotensin-converting enzyme isoform X1 [K01283; EC 3.4.15.1]
  F2 (126935772): LOW QUALITY PROTEIN: prothrombin [K01313; EC 3.4.21.5]
  126930475: complement C1r subcomponent [K01330; EC 3.4.21.41]
  126930487: LOW QUALITY PROTEIN: complement C1r subcomponent-like [K01330; EC 3.4.21.41]
  C1S (126930476): complement C1s subcomponent [K01331; EC 3.4.21.42]
  126930486: LOW QUALITY PROTEIN: complement C1s subcomponent-like [K01331; EC 3.4.21.42]
  C2 (126953216): complement C2 isoform X1 [K01332; EC 3.4.21.43]
  CFD (126942983): complement factor D [K01334; EC 3.4.21.46]
  CFB (126953215): complement factor B [K01335; EC 3.4.21.47]
  126936244: caspase-1-like [K01370; EC 3.4.22.36]
  126936247: LOW QUALITY PROTEIN: caspase-1-like [K01370; EC 3.4.22.36]
  126936524: caspase-1-like [K01370; EC 3.4.22.36]
  MMP1 (126936364): interstitial collagenase [K01388; EC 3.4.24.7]
  MMP3 (126936369): stromelysin-1 [K01394; EC 3.4.24.17]
  NFKB1 (126955390): nuclear factor NF-kappa-B p105 subunit [K02580]
  NFKBIB (126942055): NF-kappa-B inhibitor beta [K02581]
  PIK3R2 (126942202): phosphatidylinositol 3-kinase regulatory subunit beta isoform X1 [K02649]
  PIK3R1 (126956531): phosphatidylinositol 3-kinase regulatory subunit alpha isoform X1 [K02649]
  PIK3R3 (126961422): phosphatidylinositol 3-kinase regulatory subunit gamma isoform X1 [K02649]
  PRKCA (126938340): protein kinase C alpha type isoform X1 [K02677; EC 2.7.11.13]
  126934217: 60S ribosomal protein L10a-like [K02865]
  126941202: LOW QUALITY PROTEIN: 60S ribosomal protein L11-like [K02868]
  126934702: 60S ribosomal protein L12-like [K02870]
  RPL13 (126943887): large subunit ribosomal protein L13e [K02873]
  126933427: large subunit ribosomal protein L17e [K02880]
  126935241: large subunit ribosomal protein L17e [K02880]
  126939059: large subunit ribosomal protein L17e [K02880]
  RPL17 (126941323): large subunit ribosomal protein L17e [K02880]
  126944758: large subunit ribosomal protein L17e [K02880]
  126948293: large subunit ribosomal protein L17e [K02880]
  126948392: large subunit ribosomal protein L17e [K02880]
  126949847: large subunit ribosomal protein L17e [K02880]
  126953307: large subunit ribosomal protein L17e [K02880]
  126954891: large subunit ribosomal protein L17e [K02880]
  126958002: large subunit ribosomal protein L17e [K02880]
  126957887: 60S ribosomal protein L18-like [K02883]
  126941207: 60S ribosomal protein L21-like [K02889]
  126953305: 60S ribosomal protein L21-like [K02889]
  126961579: 60S ribosomal protein L21-like [K02889]
  126954354: 60S ribosomal protein L22-like [K02891]
  126959889: 60S ribosomal protein L22-like [K02891]
  126949173: 60S ribosomal protein L23a-like [K02893]
  126932970: 60S ribosomal protein L26-like [K02898]
  RPL27A (126935256): 60S ribosomal protein L27a [K02900]
  126951050: 60S ribosomal protein L27-like [K02901]
  126943250: large subunit ribosomal protein L28e [K02903]
  126938403: 60S ribosomal protein L29-like [K02905]
  RPL29 (126948733): 60S ribosomal protein L29 [K02905]
  126944092: 60S ribosomal protein L31-like [K02910]
  126948370: 60S ribosomal protein L31-like [K02910]
  126956507: 60S ribosomal protein L31-like [K02910]
  RPL32 (126949078): 60S ribosomal protein L32 [K02912]
  126959616: 60S ribosomal protein L32-like [K02912]
  126944091: 60S ribosomal protein L34-like [K02915]
  126945675: 60S ribosomal protein L34-like [K02915]
  RPL35A (126947939): 60S ribosomal protein L35a isoform X1 [K02917]
  126930939: 60S ribosomal protein L35-like [K02918]
  126936937: 60S ribosomal protein L36-like [K02920]
  126956580: 60S ribosomal protein L36-like [K02920]
  126958747: 60S ribosomal protein L36-like [K02920]
  RPL37A (126932450): 60S ribosomal protein L37a [K02921]
  126941180: 60S ribosomal protein L37a-like [K02921]
  126954784: 60S ribosomal protein L37a [K02921]
  126942129: 60S ribosomal protein L37-like [K02922]
  126946196: 60S ribosomal protein L37-like [K02922]
  126953698: 60S ribosomal protein L37-like [K02922]
  126955054: 60S ribosomal protein L37-like [K02922]
  126955331: 60S ribosomal protein L37-like [K02922]
  RPL37 (126956454): 60S ribosomal protein L37 [K02922]
  126962355: 60S ribosomal protein L37-like [K02922]
  126944353: 60S ribosomal protein L39-like [K02924]
  126944790: 60S ribosomal protein L39-like [K02924]
  126932759: 60S ribosomal protein L3-like [K02925]
  RPL3L (126944663): 60S ribosomal protein L3-like isoform X1 [K02925]
  UBA52 (126942358): ubiquitin-large subunit ribosomal protein L40e [K02927]
  126943071: ubiquitin-large subunit ribosomal protein L40e [K02927]
  126948905: ubiquitin-large subunit ribosomal protein L40e [K02927]
  126951398: ubiquitin-large subunit ribosomal protein L40e [K02927]
  126954710: ubiquitin-large subunit ribosomal protein L40e [K02927]
  RPL41 (126939824): large subunit ribosomal protein L41e [K02928]
  126930257: 60S ribosomal protein L36a-like [K02929]
  126934345: 60S ribosomal protein L36a-like [K02929]
  126962999: 60S ribosomal protein L5-like [K02932]
  RPL5 (126964134): 60S ribosomal protein L5 [K02932]
  126931162: 60S ribosomal protein L7a-like [K02936]
  126931773: 60S ribosomal protein L7a-like [K02936]
  126932778: 60S ribosomal protein L7a-like [K02936]
  RPL7A (126937068): 60S ribosomal protein L7a [K02936]
  126937595: 60S ribosomal protein L7a-like [K02936]
  126940176: 60S ribosomal protein L7a-like [K02936]
  126943498: 60S ribosomal protein L7a-like [K02936]
  126944725: 60S ribosomal protein L7a-like [K02936]
  126945719: 60S ribosomal protein L7a-like [K02936]
  126947030: 60S ribosomal protein L7a-like [K02936]
  126950743: 60S ribosomal protein L7a-like [K02936]
  126955764: 60S ribosomal protein L7a-like [K02936]
  126957991: 60S ribosomal protein L7a-like [K02936]
  126962451: 60S ribosomal protein L7a-like [K02936]
  126962806: 60S ribosomal protein L7a-like [K02936]
  126963084: 60S ribosomal protein L7a [K02936]
  RPL8 (126960992): large subunit ribosomal protein L8e [K02938]
  RPLP0 (126930664): 60S acidic ribosomal protein P0 [K02941]
  126930814: 60S acidic ribosomal protein P0-like [K02941]
  126932837: 60S acidic ribosomal protein P0-like [K02941]
  126939458: 60S acidic ribosomal protein P1-like [K02942]
  126942124: 60S acidic ribosomal protein P1-like [K02942]
  126957628: 60S acidic ribosomal protein P1-like [K02942]
  126936849: 40S ribosomal protein S10-like [K02947]
  126958742: 40S ribosomal protein S10-like [K02947]
  126960989: 40S ribosomal protein S10-like [K02947]
  126934766: 40S ribosomal protein S13-like [K02953]
  126959290: 40S ribosomal protein S13-like [K02953]
  RPS14 (126956616): 40S ribosomal protein S14 [K02955]
  126941463: 40S ribosomal protein S15-like [K02958]
  126939425: 40S ribosomal protein S17-like [K02962]
  126950774: 40S ribosomal protein S17-like [K02962]
  126954487: 40S ribosomal protein S17-like [K02962]
  126932052: 40S ribosomal protein S20-like [K02969]
  126934380: 40S ribosomal protein S20-like [K02969]
  126937670: 40S ribosomal protein S20-like [K02969]
  126946730: 40S ribosomal protein S20-like [K02969]
  126954505: 40S ribosomal protein S21-like [K02971]
  RPS23 (126957625): 40S ribosomal protein S23 [K02973]
  RPS27A (126934156): ubiquitin-small subunit ribosomal protein S27Ae [K02977]
  126940273: ubiquitin-small subunit ribosomal protein S27Ae [K02977]
  126941658: ubiquitin-small subunit ribosomal protein S27Ae [K02977]
  126961706: ubiquitin-small subunit ribosomal protein S27Ae [K02977]
  RPS27L (126958010): 40S ribosomal protein S27-like [K02978]
  RPS28 (126942880): 40S ribosomal protein S28 [K02979]
  126955159: 40S ribosomal protein S28-like [K02979]
  126938108: 40S ribosomal protein S29-like [K02980]
  126942136: 40S ribosomal protein S29-like [K02980]
  126955404: 40S ribosomal protein S29 [K02980]
  126931355: 40S ribosomal protein S2-like [K02981]
  126945612: 40S ribosomal protein S2-like [K02981]
  126946914: 40S ribosomal protein S2-like [K02981]
  126958201: 40S ribosomal protein S2-like [K02981]
  FAU (126935624): small subunit ribosomal protein S30e [K02983]
  126962011: 40S ribosomal protein S3a-like [K02984]
  126962159: 40S ribosomal protein S3a-like [K02984]
  126963916: 40S ribosomal protein S3a-like [K02984]
  RPS3 (126935219): small subunit ribosomal protein S3e [K02985]
  126947181: 40S ribosomal protein S4, Y isoform X1 [K02987]
  RPS5 (126941870): 40S ribosomal protein S5 [K02989]
  126937697: small subunit ribosomal protein S6e [K02991]
  126941928: small subunit ribosomal protein S6e [K02991]
  126946738: small subunit ribosomal protein S6e [K02991]
  RPS7 (126933874): 40S ribosomal protein S7 [K02993]
  126949960: 40S ribosomal protein S8 [K02995]
  126958860: 40S ribosomal protein S8-like [K02995]
  RPS8 (126960875): 40S ribosomal protein S8 [K02995]
  RPS9 (126943344): small subunit ribosomal protein S9e [K02997]
  RPSA (126948497): 40S ribosomal protein SA [K02998]
  126954904: 40S ribosomal protein SA-like [K02998]
  126962447: 40S ribosomal protein SA-like [K02998]
  TNF (126953141): tumor necrosis factor isoform X1 [K03156]
  TNFRSF1A (126930443): tumor necrosis factor receptor superfamily member 1A isoform X1 [K03158]
  TRAF3 (126959960): TNF receptor-associated factor 3 [K03174]
  TRAF6 (126936615): TNF receptor-associated factor 6 [K03175; EC 2.3.2.27]
  VWF (126930424): von Willebrand factor [K03900]
  FGA (126955427): fibrinogen alpha chain [K03903]
  FGB (126955429): fibrinogen beta chain [K03904]
  FGG (126955091): fibrinogen gamma chain [K03905]
  F13B (126949721): coagulation factor XIII B polypeptide [K03906]
  F13A1 (126953915): coagulation factor XIII A1 polypeptide [K03917; EC 2.3.2.13]
  C1QA (126955835): complement C1q subcomponent subunit A [K03986]
  C1QB (126955793): complement C1q subcomponent subunit B [K03987]
  C1QC (126955912): complement C1q subcomponent subunit C [K03988]
  C4A (126953210): complement C4-A [K03989]
  C4B (126953211): complement C4-B [K03989]
  C3 (126942463): complement C3 [K03990]
  MBL2 (126962127): mannose-binding protein C isoform X1 [K03991]
  126962249: mannose-binding protein A-like [K03991]
  126962456: mannose-binding protein A-like [K03991]
  MASP1 (126946326): mannan-binding lectin serine protease 1 isoform X1 [K03992; EC 3.4.21.-]
  MASP2 (126953042): mannan-binding lectin serine protease 2 isoform X1 [K03993; EC 3.4.21.104]
  C5 (126937967): complement C5 isoform X1 [K03994]
  C6 (126956469): complement component 6 [K03995]
  C7 (126956445): complement component 7 [K03996]
  C8A (126932570): complement component 8 subunit alpha [K03997]
  C8B (126932947): complement component 8 subunit beta [K03998]
  C8G (126937082): complement component 8 subunit gamma [K03999]
  C9 (126956449): complement component 9 [K04000]
  C3AR1 (126931376): C3a anaphylatoxin chemotactic receptor [K04009]
  C5AR1 (126943482): C5a anaphylatoxin chemotactic receptor 1 [K04010]
  AGTR1 (126947490): type-1 angiotensin II receptor [K04166]
  MAS1 (126953663): proto-oncogene Mas [K04303]
  EGFR (126950202): epidermal growth factor receptor [K04361; EC 2.7.10.1]
  MAPK1 (126929669): mitogen-activated protein kinase 1 [K04371; EC 2.7.11.24]
  MAPK3 (126944456): mitogen-activated protein kinase 3 isoform X1 [K04371; EC 2.7.11.24]
  FOS (126959543): protein c-Fos [K04379]
  TAB2 (126952491): TAK1-binding protein 2 [K04404]
  MAP3K7 (126952936): mitogen-activated protein kinase kinase kinase 7 [K04427; EC 2.7.11.25]
  MAPK10 (126954697): mitogen-activated protein kinase 8/9/10 (c-Jun N-terminal kinase) [K04440; EC 2.7.11.24]
  MAPK9 (126956917): mitogen-activated protein kinase 8/9/10 (c-Jun N-terminal kinase) [K04440; EC 2.7.11.24]
  MAPK8 (126963142): mitogen-activated protein kinase 8/9/10 (c-Jun N-terminal kinase) [K04440; EC 2.7.11.24]
  MAPK11 (126929437): p38 MAP kinase [K04441; EC 2.7.11.24]
  MAPK12 (126929447): p38 MAP kinase [K04441; EC 2.7.11.24]
  MAPK13 (126952773): p38 MAP kinase [K04441; EC 2.7.11.24]
  MAPK14 (126952775): p38 MAP kinase [K04441; EC 2.7.11.24]
  JUN (126962798): transcription factor AP-1 [K04448]
  CHUK (126963067): inhibitor of nuclear factor kappa-B kinase subunit alpha [K04467; EC 2.7.11.10]
  IL1B (126933366): interleukin-1 beta [K04519]
  STAT3 (126938424): signal transducer and activator of transcription 3 [K04692]
  IRF9 (126958809): interferon regulatory factor 9 [K04693]
  MYD88 (126948486): myeloid differentiation primary response protein MyD88 [K04729]
  IRAK1 (126945458): interleukin-1 receptor-associated kinase 1 [K04730; EC 2.7.11.1]
  IRAK4 (126931312): interleukin-1 receptor-associated kinase 4 [K04733; EC 2.7.11.1]
  NFKBIA (126959170): NF-kappa-B inhibitor alpha [K04734]
  RELA (126935358): transcription factor p65 [K04735]
  IL6R (126934004): interleukin-6 receptor subunit alpha isoform X1 [K05055]
  IL6ST (126957544): interleukin-6 receptor subunit beta isoform X1 [K05060]
  IFNAR1 (126951662): interferon receptor 1 [K05130]
  IFNAR2 (126951665): interferon receptor 2 [K05131]
  TLR3 (126954496): toll-like receptor 3 [K05401]
  TLR7 (126946660): toll-like receptor 7 [K05404]
  IL6 (126950025): interleukin-6 isoform X1 [K05405]
  IL12A (126949358): interleukin-12 subunit alpha isoform X1 [K05406]
  TBK1 (126930857): serine/threonine-protein kinase TBK1 isoform X1 [K05410; EC 2.7.11.10]
  IRF3 (126943112): interferon regulatory factor 3 isoform X1 [K05411]
  126937598: interferon alpha-14 [K05414]
  126937600: interferon alpha-4-like [K05414]
  126937601: interferon alpha-17 [K05414]
  126937602: interferon alpha-17-like [K05414]
  126937603: interferon alpha-17-like [K05414]
  126937604: interferon alpha-17-like [K05414]
  126937605: LOW QUALITY PROTEIN: interferon alpha-10-like [K05414]
  126937606: interferon alpha-10-like [K05414]
  126937607: interferon alpha-1/13-like [K05414]
  126937608: interferon alpha-1/13 [K05414]
  126937609: interferon alpha-1/13-like [K05414]
  126937610: interferon alpha-6 [K05414]
  126937611: interferon alpha-4 [K05414]
  IFNA8 (126937612): interferon alpha-8 [K05414]
  126937613: interferon alpha-2 [K05414]
  IFNA21 (126937615): interferon alpha-21 [K05414]
  126947451: interferon alpha-10-like [K05414]
  IFNB1 (126937702): interferon beta [K05415]
  CSF3 (126938630): granulocyte colony-stimulating factor [K05423]
  IL12B (126957215): interleukin-12 subunit beta [K05425]
  CSF2 (126956025): granulocyte-macrophage colony-stimulating factor [K05427]
  IL2 (126955754): interleukin-2 [K05429]
  SYK (126937655): spleen tyrosine kinase [K05855; EC 2.7.10.2]
  PLCG2 (126943961): 1-phosphatidylinositol 4,5-bisphosphate phosphodiesterase gamma-2 [K05859; EC 3.1.4.11]
  ADAM17 (126933776): disintegrin and metalloproteinase domain-containing protein 17 isoform X1 [K06059; EC 3.4.24.86]
  SELP (126950549): P-selectin isoform X1 [K06496]
  NRP1 (126963188): neuropilin-1 isoform X1 [K06724]
  IKBKB (126960750): inhibitor of nuclear factor kappa-B kinase subunit beta [K07209; EC 2.7.11.10]
  IKBKG (126945470): inhibitor of nuclear factor kappa-B kinase subunit gamma [K07210]
  IKBKE (126938771): inhibitor of nuclear factor kappa-B kinase subunit epsilon [K07211; EC 2.7.11.10]
  HBEGF (126957332): heparin-binding EGF-like growth factor [K08523]
  TMPRSS2 (126950687): transmembrane protease serine 2 isoform X1 [K09633; EC 3.4.21.122]
  ACE2 (126946901): angiotensin-converting enzyme 2 [K09708; EC 3.4.17.23]
  CXCL8 (126954919): interleukin-8 [K10030]
  TLR2 (126955690): toll-like receptor 2 [K10159]
  TLR4 (126936830): toll-like receptor 4 isoform X1 [K10160]
  TLR8 (126946661): toll-like receptor 8 [K10170]
  JAK1 (126935739): Janus kinase 1 [K11217; EC 2.7.10.2]
  TYK2 (126942474): non-receptor tyrosine-protein kinase TYK2 [K11219; EC 2.7.10.2]
  STAT1 (126932637): signal transducer and activator of transcription 1 [K11220]
  STAT2 (126931203): signal transducer and activator of transcription 2 [K11221]
  ISG15 (126952266): ubiquitin-like protein ISG15 [K12159]
  RIGI (126937384): ATP-dependent RNA helicase DDX58 [K12646; EC 5.6.2.6]
  IFIH1 (126932955): interferon-induced helicase C domain-containing protein 1 [K12647; EC 5.6.2.6]
  MAVS (126929120): mitochondrial antiviral-signaling protein [K12648]
  STING1 (126957321): stimulator of interferon genes protein [K12654]
  CXCL10 (126954877): C-X-C motif chemokine 10 [K12671]
  NLRP3 (126943144): NACHT, LRR and PYD domains-containing protein 3 [K12800]
  ADAR (126932999): double-stranded RNA-specific adenosine deaminase [K12968; EC 3.5.4.37]
  OAS3 (126931427): 2'-5'-oligoadenylate synthetase [K14216; EC 2.7.7.84]
  OAS2 (126931448): 2'-5'-oligoadenylate synthetase [K14216; EC 2.7.7.84]
  OAS1 (126931471): 2'-5'-oligoadenylate synthetase [K14216; EC 2.7.7.84]
  CCL2 (126939582): C-C motif chemokine 2 [K14624]
  MX2 (126950684): interferon-induced GTP-binding protein Mx [K14754]
  MX1 (126950685): interferon-induced GTP-binding protein Mx [K14754]
  EIF2AK2 (126933547): interferon-induced, double-stranded RNA-activated protein kinase [K16195; EC 2.7.11.1]
  CGAS (126952121): cyclic GMP-AMP synthase [K17834; EC 2.7.7.86]
  PRKCB (126944386): classical protein kinase C beta type [K19662; EC 2.7.11.13]
  PRKCG (126943319): classical protein kinase C gamma type [K19663; EC 2.7.11.13]
  CYBB (126946357): cytochrome b-245 heavy chain [K21421; EC 1.-.-.-]
